Organism: Chunga burmeisteri. Proteins placed by automatic annotation (unreviewed entries).

Sub-pathway: FMN from riboflavin (ATP route)
Step 1 of 1: riboflavin kinase (EC 2.7.1.26). Genes: Rfk_0 (CHUBUR_R01083, A0A7K5GWS7), Rfk_1 (CHUBUR_R04493, A0A7K5H3F2)
  riboflavin + ATP = FMN + ADP + H(+) [RHEA:14357]

Pathway: FMN biosynthesis (cofactor biosynthesis) in Chunga burmeisteri.
